# Phosphotransferase system (PTS) - Neisseria elongata
KEGG pathway nel02060
Organism: Neisseria elongata (Prokaryotes > Bacteria > Betaproteobacteria > Neisseria)
Genes are placed on KEGG's reference pathway by orthology. The organism may not use every step.
Class: Environmental Information Processing > Membrane transport

The phosphoenolpyruvate (PEP)-dependent phosphotransferase system (PTS) is a major mechanism used by bacteria for uptake of carbohydrates, particularly hexoses, hexitols, and disaccharides, where the source of energy is from PEP. The PTS consists of two general components, enzyme I (EI) and histidine phosphocarrier protein (HPr), and of membrane-bound sugar specific permeases (enzymes II). Each enzyme II (EII) complex consists of one or two hydrophobic integral membrane domains (domains C and D) and two hydrophilic domains (domains A and B). EII complexes may exist as distinct proteins or as a single multidomain protein. The PTS catalyzes the uptake of carbohydrates and their conversion into their respective phosphoesters during transport. There are four successive phosphoryl transfers in the PTS. Initial autophosphorylation of EI, using PEP as a substrate, is followed by transfer of the phosphoryl group from EI to HPr. EIIA catalyzes the self-phosphoryl transfer from HPr after which the phosphoryl group is transferred to histidine or cysteine residues of EIIB. The sugar is transported through the membrane-bound EIIC and is phosphorylated by the appropriate sugar-specific EIIB.

Interactions and regulation (reference wiring, genes placed by orthology)
* NELON_11235 [ptsI] activates NELON_11230 [ptsH] by phosphorylation.
* NELON_11230 [ptsH] activates NELON_11225 [manXa] by phosphorylation.
* NELON_11225 [manXa] is linked to D-Mannose 6-phosphate (relation type not given).
* D-Mannose is linked to NELON_11225 [manXa] (relation type not given).
* Nitrogen is linked to NELON_07245 [ptsN] (relation type not given).

Genes
* NELON_07245: PTS sugar transporter subunit IIA [K02806; EC 2.7.1.-]
* NELON_11225: PTS mannose transporter subunit IIA [K02793; EC 2.7.1.191]
* NELON_11230: phosphocarrier protein HPr [K02784]
* NELON_11235: phosphoenolpyruvate-protein phosphotransferase [K08483; EC 2.7.3.9]

Compounds on the reference map, across all species
Pyruvate; D-Glucose; Ascorbate; Phosphoenolpyruvate; Sucrose; D-Glucose 6-phosphate; D-Fructose; D-Galactose; N-Acetyl-D-glucosamine; D-Mannose; Cellobiose; Maltose; Lactose; D-Mannose 6-phosphate; D-Glucosamine; D-Glucosamine 6-phosphate; D-Fructose 1,6-bisphosphate; N-Acetyl-D-glucosamine 6-phosphate; Mannitol; D-Mannitol 1-phosphate; alpha,alpha'-Trehalose 6-phosphate; Nitrogen; D-Sorbitol; alpha,alpha-Trehalose; D-Fructose 1-phosphate; Sorbitol 6-phosphate; D-Galactose 6-phosphate; N-Acetyl-D-galactosamine; Salicin; Sorbose; Chitobiose; Galactitol; D-Glucoside; D-Galactosamine; N-Acetylmuramate; Sorbose 1-phosphate; Maltose 6'-phosphate; 2-Amino-2-deoxy-D-gluconate; 6-Phospho-beta-D-glucosyl-(1,4)-D-glucose; Lactose 6'-phosphate; Arbutin; Arbutin 6-phosphate; Salicin 6-phosphate; Galactitol 1-phosphate; N-Acetyl-D-galactosamine 6-phosphate; D-Galactosamine 6-phosphate; 2-O-(alpha-D-Mannosyl)-D-glycerate; L-Ascorbate 6-phosphate; Fructoselysine; Fructoselysine 6-phosphate; Sucrose 6-phosphate; N-Acetylmuramic acid 6-phosphate; 2-O-(6-Phospho-alpha-mannosyl)-D-glycerate; D-Glucosaminate-6-phosphate; Glucoselysine; Glucoselysine-6-phosphate; N,N'-Diacetylchitobiose 6'-phosphate

Related pathways
* Fructose and mannose metabolism
